Oxidoreductases: acting on single donors with incorporation of molecular oxygen (oxygenases). The oxygen incorporated need not be derived from O2 (EC 1.13) in the metabolic network rhea_ASPFU of Aspergillus fumigatus (strain ATCC MYA-4609 / CBS 101355 / FGSC A1100 / Af293) (Neosartorya fumigata)

- homogentisate 1,2-dioxygenase: 4-maleylacetoacetate + H(+) <=> homogentisate + O2 [generic compartment 1]. Genes: hmgA. EC 1.13.11.5
- linoleate 8R-lipoxygenase: (9Z,12Z)-octadecadienoate + O2 <=> (8R,9Z,12Z)-8-hydroperoxyoctadeca-9,12-dienoate [generic compartment 1]. Genes: ppoA. EC 1.13.11.60
- acireductone dioxygenase (Ni(2+)-requiring): 1,2-dihydroxy-5-(methylsulfanyl)pent-1-en-3-one + O2 <=> 2 H(+) + formate + CO + 3-(methylsulfanyl)propanoate [generic compartment 1]. Genes: AFUA_6G04430. EC 1.13.11.53
- emodin + H(+) + H2O <=> emodin anthrone + O2 [generic compartment 1]. Genes: tpcL. EC 1.13.12
- linoleate 10R-lipoxygenase: (9Z,12Z)-octadecadienoate + O2 <=> (8E,10R,12Z)-10-hydroperoxyoctadeca-8,12-dienoate [generic compartment 1]. Genes: ppoC. EC 1.13.11.62
- 3,5-dihydroxybenzaldehyde + 4-hydroxybenzaldehyde <=> trans-resveratrol + O2 [generic compartment 1]. Genes: AFUA_4G01500. EC 1.13.11
- linoleate 13S-lipoxygenase: (9Z,12Z)-octadecadienoate + O2 <=> (13S)-hydroperoxy-(9Z,11E)-octadecadienoate [generic compartment 1]. Genes: AFUA_4G02770. EC 1.13.11.12
- 3-hydroxyanthranilate 3,4-dioxygenase: 3-hydroxyanthranilate + O2 <=> (2Z,4Z)-2-amino-3-carboxymuconate 6-semialdehyde [generic compartment 1]. Genes: bna1 or AFUA_2G17450. EC 1.13.11.6
- acireductone dioxygenase (Fe(2+)-requiring): 1,2-dihydroxy-5-(methylsulfanyl)pent-1-en-3-one + O2 <=> 2 H(+) + 4-methylsulfanyl-2-oxobutanoate + formate [generic compartment 1]. Genes: AFUA_6G04430. EC 1.13.11.54
- NADP(+) + fumagillin + acetaldehyde + H2O <=> NADPH + prefumagillin + 2 O2 [generic compartment 1]. Genes: fmaE. EC 1.13.11.M20
- 4-hydroxyphenylpyruvate dioxygenase: CO2 + homogentisate <=> 3-(4-hydroxyphenyl)pyruvate + O2 [generic compartment 1]. Genes: hppD or AFUA_4G10620. EC 1.13.11.27
